MapMan bin: Carbohydrate metabolism > fermentation > acetic acid biosynthesis > pyruvate decarboxylase (PDC)
Species: Physcomitrium patens
Database: MapMan bin assignment (PLAZA 5.0)
Identifier: 3.11.1.1
Parent bin: Carbohydrate metabolism > fermentation > acetic acid biosynthesis

Genes assigned to this bin (4):
- LOC112272626 (pyruvate decarboxylase 1)
- LOC112280335 (pyruvate decarboxylase 1)
- LOC112280457 (pyruvate decarboxylase 1)
- LOC112294195 (pyruvate decarboxylase 4)
